# Folate biosynthesis - Providencia hangzhouensis
KEGG pathway phag00790
Organism: Providencia hangzhouensis (Prokaryotes > Bacteria > Enterobacteria > Providencia)
Derived from the reference map by orthology, which does not show that the pathway is active here.
Class: Metabolism > Metabolism of cofactors and vitamins

## Tetrahydrofolate biosynthesis, GTP => THF (module M00126, complete in this genome)
1. GTP => Formamidopyrimidine nucleoside triphosphate. GTP + H2O <=> Formamidopyrimidine nucleoside triphosphate (R00428, EC 3.5.4.16). Catalysed by GTP cyclohydrolase IA: folE (PZ638_14865); GTP cyclohydrolase IB: folE2 (PZ638_16730).
2. Formamidopyrimidine nucleoside triphosphate => 2,5-Diaminopyrimidine nucleoside triphosphate. Formamidopyrimidine nucleoside triphosphate + H2O <=> 2,5-Diaminopyrimidine nucleoside triphosphate + Formate (R05046, EC 3.5.4.16). Catalysed by GTP cyclohydrolase IA: folE; GTP cyclohydrolase IB: folE2.
3. 2,5-Diaminopyrimidine nucleoside triphosphate <=> 2,5-Diamino-6-(5'-triphosphoryl-3',4'-trihydroxy-2'-oxopentyl)-amino-4-oxopyrimidine (R05048, EC 3.5.4.16). Catalysed by GTP cyclohydrolase IA: folE; GTP cyclohydrolase IB: folE2.
4. 2,5-Diamino-6-(5'-triphosphoryl-3',4'-trihydroxy-2'-oxopentyl)-amino-4-oxopyrimidine => 7,8-Dihydroneopterin 3'-triphosphate. 7,8-Dihydroneopterin 3'-triphosphate + H2O <=> 2,5-Diamino-6-(5'-triphosphoryl-3',4'-trihydroxy-2'-oxopentyl)-amino-4-oxopyrimidine (R04639, EC 3.5.4.16). Catalysed by GTP cyclohydrolase IA: folE; GTP cyclohydrolase IB: folE2.
5. 7,8-Dihydroneopterin 3'-triphosphate => Dihydroneopterin phosphate. 7,8-Dihydroneopterin 3'-triphosphate + H2O <=> Dihydroneopterin phosphate + Diphosphate (R04638, EC 3.6.1.67). Catalysed by dihydroneopterin triphosphate diphosphatase: nudB (PZ638_11530).
6. Dihydroneopterin phosphate => 7,8-Dihydroneopterin. Reaction R04621. No gene is listed for this step.
Alternative to steps 5-6: 7,8-Dihydroneopterin 3'-triphosphate => 7,8-Dihydroneopterin. 7,8-Dihydroneopterin 3'-triphosphate + 3 H2O <=> 7,8-Dihydroneopterin + 3 Orthophosphate (R04620, EC 3.1.3.1). Catalysed by alkaline phosphatase: phoA (PZ638_02885).
7. 7,8-Dihydroneopterin => 6-(Hydroxymethyl)-7,8-dihydropterin. 7,8-Dihydroneopterin <=> Glycolaldehyde + 6-(Hydroxymethyl)-7,8-dihydropterin (R03504, EC 4.1.2.25). Catalysed by 7,8-dihydroneopterin aldolase/epimerase/oxygenase: folB (PZ638_16285).
8. 6-(Hydroxymethyl)-7,8-dihydropterin => 6-Hydroxymethyl-7,8-dihydropterin diphosphate. ATP + 6-(Hydroxymethyl)-7,8-dihydropterin <=> AMP + 6-Hydroxymethyl-7,8-dihydropterin diphosphate (R03503, EC 2.7.6.3). Catalysed by 2-amino-4-hydroxy-6-hydroxymethyldihydropteridine diphosphokinase: folK (PZ638_05055).
9. From the product of step 7: 6-(Hydroxymethyl)-7,8-dihydropterin => Dihydropteroate. 6-(Hydroxymethyl)-7,8-dihydropterin + 4-Aminobenzoate <=> Dihydropteroate + H2O (R03066, EC 2.5.1.15). Catalysed by dihydropteroate synthase: folP (PZ638_19070); dihydropteroate synthase type 1: sul1 (PZ638_20775).
10. From the product of step 8: 6-Hydroxymethyl-7,8-dihydropterin diphosphate => Dihydropteroate. 6-Hydroxymethyl-7,8-dihydropterin diphosphate + 4-Aminobenzoate <=> Diphosphate + Dihydropteroate (R03067, EC 2.5.1.15). Catalysed by dihydropteroate synthase: folP; dihydropteroate synthase type 1: sul1.
11. Dihydropteroate => Dihydrofolate. ATP + Dihydropteroate + L-Glutamate <=> ADP + Orthophosphate + Dihydrofolate (R02237, EC 6.3.2.12, 6.3.2.17). Catalysed by dihydrofolate synthase / folylpolyglutamate synthase: folC (PZ638_08040).
12. Dihydrofolate <=> Tetrahydrofolate. Tetrahydrofolate + NAD+ <=> Dihydrofolate + NADH + H+ (R00936, EC 1.5.1.3). Catalysed by dihydrofolate reductase: folA (PZ638_16180). Alternatively: Tetrahydrofolate + NADP+ <=> Dihydrofolate + NADPH + H+ (R00939, EC 1.5.1.3). Catalysed by dihydrofolate reductase: folA.

## PreQ1 biosynthesis, GTP => 7-Aminomethyl-7-deazaguanine (module M00988, complete in this genome)
1. GTP => Formamidopyrimidine nucleoside triphosphate. Reaction R00428 (folE, folE2), as in step 1 of module M00126.
2. Formamidopyrimidine nucleoside triphosphate => 2,5-Diaminopyrimidine nucleoside triphosphate. Reaction R05046 (folE, folE2), as in step 2 of module M00126.
3. 2,5-Diaminopyrimidine nucleoside triphosphate => 2,5-Diamino-6-(5'-triphosphoryl-3',4'-trihydroxy-2'-oxopentyl)-amino-4-oxopyrimidine. Reaction R05048 (folE, folE2), as in step 3 of module M00126.
4. 2,5-Diamino-6-(5'-triphosphoryl-3',4'-trihydroxy-2'-oxopentyl)-amino-4-oxopyrimidine => 7,8-Dihydroneopterin 3'-triphosphate. Reaction R04639 (folE, folE2), as in step 4 of module M00126.
5. 7,8-Dihydroneopterin 3'-triphosphate => 6-Carboxy-5,6,7,8-tetrahydropterin. 7,8-Dihydroneopterin 3'-triphosphate + H2O <=> 6-Carboxy-5,6,7,8-tetrahydropterin + Acetaldehyde + Triphosphate (R09959, EC 4.1.2.50). Catalysed by 6-pyruvoyltetrahydropterin/6-carboxytetrahydropterin synthase: queD (PZ638_04645).
6. 6-Carboxy-5,6,7,8-tetrahydropterin => 7-Carboxy-7-carbaguanine. 6-Carboxy-5,6,7,8-tetrahydropterin <=> 7-Carboxy-7-carbaguanine + Ammonia (R10002, EC 4.3.99.3). Catalysed by 7-carboxy-7-deazaguanine synthase: queE (PZ638_04635).
7. 7-Carboxy-7-carbaguanine => 7-Cyano-7-carbaguanine. 2 ATP + Ammonia + 7-Carboxy-7-carbaguanine <=> 2 AMP + 2 Diphosphate + 7-Cyano-7-carbaguanine (R09978, EC 6.3.4.20). Catalysed by 7-cyano-7-deazaguanine synthase: queC (PZ638_03680).
8. 7-Cyano-7-carbaguanine => 7-Aminomethyl-7-carbaguanine. 7-Aminomethyl-7-carbaguanine + 2 NADP+ <=> 7-Cyano-7-carbaguanine + 2 NADPH + 2 H+ (R07605, EC 1.7.1.13). Catalysed by 7-cyano-7-deazaguanine reductase: queF (PZ638_15975).

## Molybdenum cofactor biosynthesis, GTP => molybdenum cofactor (module M00880, complete in this genome)
1. GTP => (8S)-3',8-Cyclo-7,8-dihydroguanosine 5'-triphosphate. GTP + S-Adenosyl-L-methionine + Reduced acceptor <=> (8S)-3',8-Cyclo-7,8-dihydroguanosine 5'-triphosphate + 5'-Deoxyadenosine + L-Methionine + Acceptor (R09394, EC 4.1.99.22). Catalysed by GTP 3',8-cyclase: moaA (PZ638_14985).
2. (8S)-3',8-Cyclo-7,8-dihydroguanosine 5'-triphosphate => Precursor Z. (8S)-3',8-Cyclo-7,8-dihydroguanosine 5'-triphosphate + H2O <=> Precursor Z + Diphosphate (R11372, EC 4.6.1.17). Catalysed by cyclic pyranopterin monophosphate synthase: moaC (PZ638_14980).
3. Precursor Z => Molybdopterin. Precursor Z + 2 Thiocarboxy-[sulfur-carrier protein] <=> Molybdopterin + 2 Sulfur-carrier protein (R09395, EC 2.8.1.12). Catalysed by molybdopterin synthase catalytic subunit: moaE (PZ638_14970).
4. Molybdopterin => Adenylated molybdopterin. ATP + Molybdopterin <=> Diphosphate + Adenylated molybdopterin (R09726, EC 2.7.7.75). Catalysed by molybdopterin adenylyltransferase: mog (PZ638_03210).
5. Adenylated molybdopterin => Molybdoenzyme molybdenum cofactor. Adenylated molybdopterin + Molybdate <=> Molybdoenzyme molybdenum cofactor + AMP + H2O (R09735, EC 2.10.1.1). Catalysed by molybdopterin molybdotransferase: moeA (PZ638_14870).

## Further reactions
GTP => 2,5-Diamino-6-(5-phospho-D-ribosylamino)pyrimidin-4(3H)-one. GTP + 4 H2O <=> Formate + 2,5-Diamino-6-(5-phospho-D-ribosylamino)pyrimidin-4(3H)-one + 2 Orthophosphate (R00425, EC 3.5.4.25). Catalysed by GTP cyclohydrolase II: ribA (PZ638_10420).
7,8-Dihydroneopterin 3'-triphosphate => 6-Pyruvoyltetrahydropterin. 7,8-Dihydroneopterin 3'-triphosphate <=> 6-Pyruvoyltetrahydropterin + Triphosphate (R04286, EC 4.2.3.12). Catalysed by 6-pyruvoyltetrahydropterin/6-carboxytetrahydropterin synthase: queD.
7,8-Dihydroneopterin => 7,8-Dihydroxanthopterin. 7,8-Dihydroneopterin + Oxygen <=> 7,8-Dihydroxanthopterin + Formate + Glycolaldehyde (R11037, EC 1.13.11.81). Catalysed by 7,8-dihydroneopterin aldolase/epimerase/oxygenase: folB.
7,8-Dihydroneopterin <=> 7,8-Dihydromonapterin (R11073, EC 5.1.99.8). Catalysed by 7,8-dihydroneopterin aldolase/epimerase/oxygenase: folB.
4-(beta-D-Ribofuranosyl)aniline 5'-phosphate + 6-Hydroxymethyl-7,8-dihydropterin diphosphate => N-[(7,8-Dihydropterin-6-yl)methyl]-4-(beta-D-ribofuranosyl)aniline 5'-phosphate. 6-Hydroxymethyl-7,8-dihydropterin diphosphate + 4-(beta-D-Ribofuranosyl)aniline 5'-phosphate <=> N-[(7,8-Dihydropterin-6-yl)methyl]-4-(beta-D-ribofuranosyl)aniline 5'-phosphate + Diphosphate (R10339, EC 2.5.1.105). Catalysed by 7,8-dihydropterin-6-yl-methyl-4-(beta-D-ribofuranosyl)aminobenzene 5'-phosphate synthase: PZ638_09275.
Dihydrofolate <=> Folate. Dihydrofolate + NAD+ <=> Folate + NADH + H+ (R02235, EC 1.5.1.3). Catalysed by dihydrofolate reductase: folA.
Folate => Tetrahydrofolate. Tetrahydrofolate + 2 NAD+ <=> Folate + 2 NADH + 2 H+ (R00937, EC 1.5.1.3). Catalysed by dihydrofolate reductase: folA.
Tetrahydrofolate <=> THF-L-glutamate. ATP + Tetrahydrofolate + L-Glutamate <=> ADP + Orthophosphate + THF-L-glutamate (R00942, EC 6.3.2.17). Catalysed by dihydrofolate synthase / folylpolyglutamate synthase: folC.
Folate => Tetrahydrofolate. Tetrahydrofolate + 2 NADP+ <=> Folate + 2 NADPH + 2 H+ (R00940, EC 1.5.1.3). Catalysed by dihydrofolate reductase: folA.
Dihydrofolate <=> Folate. Dihydrofolate + NADP+ <=> Folate + NADPH + H+ (R02236, EC 1.5.1.3). Catalysed by dihydrofolate reductase: folA.
7,8-Dihydrobiopterin => Tetrahydrobiopterin. Tetrahydrobiopterin + NADP+ <=> 7,8-Dihydrobiopterin + NADPH + H+ (R11765, EC 1.5.1.3). Catalysed by dihydrofolate reductase: folA.
Molybdoenzyme molybdenum cofactor => Guanylyl molybdenum cofactor. Molybdoenzyme molybdenum cofactor + GTP <=> Guanylyl molybdenum cofactor + Diphosphate (R11581, EC 2.7.7.77). Catalysed by molybdenum cofactor guanylyltransferase: mobA (PZ638_01425).
Molybdoenzyme molybdenum cofactor => Cytidylyl molybdenum cofactor. Molybdoenzyme molybdenum cofactor + CTP <=> Cytidylyl molybdenum cofactor + Diphosphate (R11582, EC 2.7.7.76). Catalysed by molybdenum cofactor cytidylyltransferase: PZ638_04780.
Chorismate => 4-Amino-4-deoxychorismate. Chorismate + L-Glutamine <=> 4-Amino-4-deoxychorismate + L-Glutamate (R01716, EC 2.6.1.85). Catalysed by para-aminobenzoate synthetase component II: PZ638_01460; para-aminobenzoate synthetase component I: pabB (PZ638_09970).
4-Amino-4-deoxychorismate => 4-Aminobenzoate. 4-Amino-4-deoxychorismate <=> 4-Aminobenzoate + Pyruvate (R05553, EC 4.1.3.38). Catalysed by 4-amino-4-deoxychorismate lyase: pabC (PZ638_09005).
THF-polyglutamate <=> THF-polyglutamate. ATP + THF-polyglutamate(n) + L-Glutamate <=> ADP + Orthophosphate + THF-polyglutamate(n+1) (R04241, EC 6.3.2.17). Catalysed by dihydrofolate synthase / folylpolyglutamate synthase: folC.

## Modules complete in this genome
Tetrahydrofolate biosynthesis, GTP => THF (M00126)
Molybdenum cofactor biosynthesis, GTP => molybdenum cofactor (M00880)
PreQ1 biosynthesis, GTP => 7-Aminomethyl-7-deazaguanine (M00988)
